KBase model GCF_000213215.1: Inositol phosphate metabolism
Organism: Acidianus hospitalis W1
3 reactions and 3 genes.
The model file names no subsystems; reactions are grouped by the subsystem or pathway that their identifiers have in BiGG, VMH, KEGG or MetaCyc, so a group may be only a fragment of its pathway.

1. 1D-myo-Inositol 1-phosphate phosphohydrolase (rxn00881_c0), EC 3.1.3.25
   H2O + Inositol 1-phosphate -> Phosphate + L-Inositol  (cytosol)
   Genes: AHOS_RS11425
   KEGG R01185

2. myo-Inositol-1-phosphate synthase (rxn00609_c0)
   Inositol 1-phosphate <-> D-glucose-6-phosphate  (cytosol)
   Genes: AHOS_RS06120 and AHOS_RS07020

3. 1D-myo-Inositol 4-phosphate phosphohydrolase (rxn00882_c0), EC 3.1.3.25
   H2O + Inositol 4-phosphate -> Phosphate + L-Inositol  (cytosol)
   Genes: AHOS_RS11425
   KEGG R01186